Propanoate metabolism - Alcaligenes parafaecalis HL2
KEGG pathway apar00640
Organism: Alcaligenes parafaecalis HL2 (Prokaryotes > Bacteria > Betaproteobacteria > Burkholderiales)
Projected from a reference pathway through KEGG orthologs, so not all of it need apply to this organism.
Only part of this genome's gene assignments is listed here.
Class: Metabolism > Carbohydrate metabolism

## Reactions
- (2S,3R)-3-Hydroxybutane-1,2,3-tricarboxylate <=> Succinate. (2S,3R)-3-Hydroxybutane-1,2,3-tricarboxylate <=> Pyruvate + Succinate (R00409, EC 4.1.3.30). Catalysed by isocitrate/methylisocitrate lyase: aceA (AB1Z35_05685); methylisocitrate lyase: prpB (AB1Z35_17915).
- Enzyme N6-(dihydrolipoyl)lysine => Enzyme N6-(lipoyl)lysine. Enzyme N6-(dihydrolipoyl)lysine + NAD+ <=> Enzyme N6-(lipoyl)lysine + NADH + H+ (R07618, EC 1.8.1.4). Catalysed by dihydrolipoyl dehydrogenase: lpdA (AB1Z35_17995).
- Acetyl-CoA => Malonyl-CoA. ATP + Acetyl-CoA + HCO3- <=> ADP + Orthophosphate + Malonyl-CoA (R00742, EC 6.4.1.2). Catalysed by acetyl-CoA carboxylase, biotin carboxylase subunit: accC (AB1Z35_09645); acetyl-CoA carboxylase carboxyl transferase subunit beta: accD (AB1Z35_06860).
- Succinate <=> Succinyl-CoA. ATP + Succinate + CoA <=> ADP + Orthophosphate + Succinyl-CoA (R00405, EC 6.2.1.5). Catalysed by succinyl-CoA synthetase alpha subunit: sucD (AB1Z35_04795); succinyl-CoA synthetase beta subunit: sucC (AB1Z35_04800).
